Solute transport > porins > outer membrane porin (OEP23)
Zoysia japonica ssp. nagirizaki, MapMan bin assignment (PLAZA 5.0)

Identifier: 24.4.3
Parent bin: Solute transport > porins

Genes assigned to this bin (2):
- Zjn_sc00002.1.g17345.1.br
- Zjn_sc00033.1.g01220.1.sm.mk
